Organism: Flavobacterium akiainvivens. Proteins placed by automatic annotation (unreviewed entries).

Sub-pathway: AMP from ADP
Step 1 of 1: adenylate kinase (EC 2.7.4.3). Genes: adk (AM493_10870, A0A0M8MHR2)
  AMP + ATP = 2 ADP [RHEA:12973]

Sub-pathway: AMP from adenine
Step 1 of 1: adenine phosphoribosyltransferase (EC 2.4.2.7). Genes: apt (AM493_03135, A0A0M8MBD6)
  AMP + diphosphate = 5-phospho-alpha-D-ribose 1-diphosphate + adenine [RHEA:16609]

Pathway: AMP biosynthesis via salvage pathway (purine metabolism) in Flavobacterium akiainvivens.
